# Oxidative phosphorylation - Thermosulfuriphilus ammonigenes
KEGG pathway tav00190
Organism: Thermosulfuriphilus ammonigenes (Prokaryotes > Bacteria > Thermodesulfobacteriota > Thermosulfuriphilus)
The steps and any description are KEGG's general ones. This genome's genes are matched to them by orthology.
Class: Metabolism > Energy metabolism

Reactions
- Ubiquinone + NADH + H+ => Ubiquinol + NAD+. Ubiquinone + NADH + H+ + 4 H+ <=> Ubiquinol + NAD+ + 4 H+ (R11945, EC 7.1.1.2). Catalysed by NADH-quinone oxidoreductase subunit A: G4V39_00205, G4V39_08930; NADH-quinone oxidoreductase subunit B: G4V39_00210, G4V39_08935; NADH-quinone oxidoreductase subunit C: G4V39_00215, G4V39_08940; NADH-quinone oxidoreductase subunit D: G4V39_00220, G4V39_08945; NADH-quinone oxidoreductase subunit H: nuoH (G4V39_00225), nuoH (G4V39_08950); NADH-quinone oxidoreductase subunit I: G4V39_00230, nuoI (G4V39_08955); NADH-quinone oxidoreductase subunit J: G4V39_00235, G4V39_08960; NADH-quinone oxidoreductase subunit K: nuoK (G4V39_00240), nuoK (G4V39_08965); NADH-quinone oxidoreductase subunit L: nuoL (G4V39_00245), nuoL (G4V39_08970); NADH-quinone oxidoreductase subunit M: G4V39_00250, G4V39_08975; NADH-quinone oxidoreductase subunit N: G4V39_00255, G4V39_08980.

Other genes on the map
- G4V39_04950: FAD-dependent oxidoreductase [K03885; EC 1.6.5.9]
- G4V39_10890: cytochrome ubiquinol oxidase subunit I [K00425; EC 7.1.1.7]
- cydB (G4V39_10885): cytochrome d ubiquinol oxidase subunit II [K00426; EC 7.1.1.7]
- G4V39_05650: F0F1 ATP synthase subunit alpha [K02111; EC 7.1.2.2, 7.2.2.1]
- atpD (G4V39_05640): F0F1 ATP synthase subunit beta [K02112; EC 7.1.2.2, 7.2.2.1]
- atpG (G4V39_05645): ATP synthase F1 subunit gamma [K02115]
- G4V39_05655: F0F1 ATP synthase subunit delta [K02113]
- G4V39_05635: F0F1 ATP synthase subunit epsilon [K02114]
- atpB (G4V39_06025): F0F1 ATP synthase subunit A [K02108]
- atpF (G4V39_05660): F0F1 ATP synthase subunit B [K02109]
- G4V39_05665: ATPase [K02109]
- atpE (G4V39_06030): ATP synthase F0 subunit C [K02110]
- G4V39_00500: V-type ATP synthase subunit A [K02117; EC 7.1.2.2, 7.2.2.1]
- G4V39_00495: V-type ATP synthase subunit B [K02118]
- G4V39_00525: V-type ATPase subunit [K02119]
- G4V39_00490: V-type ATP synthase subunit D [K02120]
- G4V39_00505: hypothetical protein [K02121]
- G4V39_00510: hypothetical protein [K02122]
- G4V39_00530: hypothetical protein [K02107]
- G4V39_00520: hypothetical protein [K02123]
- G4V39_00515: F0F1 ATP synthase subunit C [K02124]

Compounds on the reference map, across all species
H2O; ATP; NAD+; NADH; Oxygen; ADP; Orthophosphate; Diphosphate; Succinate; H+; Fumarate; Triphosphate

Modules complete in this genome
- F-type ATPase, prokaryotes and chloroplasts (M00157)
- V/A-type ATPase, prokaryotes (M00159)
